Clusters of the STRING functional association network
Organism: Bradyrhizobium yuanmingense
Each line gives the genes, then the name.

SCB09824.1, SCB09831.1, SCB09839.1, SCB09845.1, SCB09854.1, SCB18647.1, SCB18654.1, SCB18668.1, SCB18676.1, SCB18683.1, SCB20369.1, SCB20376.1, SCB20381.1, SCB20386.1, SCB20393.1, SCB34439.1, SCB34444.1, SCB34449.1, SCB36488.1, SCB36495.1, SCB36503.1, SCB36510.1, SCB36517.1, SCB40250.1, SCB40255.1, SCB40261.1, SCB40264.1, SCB40270.1, SCB47610.1, SCB47613.1, SCB47615.1, SCB47618.1, SCB47621.1 -> Oligopeptide/dipeptide ABC transporter, C-terminal, and Nickel cation transmembrane transporter activity
SCB09824.1, SCB09831.1, SCB09839.1, SCB09845.1, SCB09854.1, SCB18647.1, SCB18654.1, SCB18668.1, SCB18676.1, SCB18683.1, SCB20369.1, SCB20376.1, SCB20381.1, SCB20386.1, SCB20393.1, SCB34439.1, SCB34444.1, SCB34449.1, SCB36488.1, SCB36495.1, SCB36503.1, SCB36510.1, SCB36517.1, SCB40250.1, SCB40255.1, SCB40261.1, SCB40264.1, SCB40270.1 -> Oligopeptide/dipeptide ABC transporter, C-terminal, and Nickel cation transmembrane transporter activity
SCB09824.1, SCB09831.1, SCB09839.1, SCB09845.1, SCB09854.1, SCB18647.1, SCB18654.1, SCB18668.1, SCB18676.1, SCB18683.1, SCB20369.1, SCB20376.1, SCB20381.1, SCB20386.1, SCB20393.1, SCB34439.1, SCB34444.1, SCB34449.1, SCB36488.1, SCB36495.1, SCB36503.1, SCB36510.1, SCB36517.1 -> Oligopeptide/dipeptide ABC transporter, C-terminal, and Nickel cation transmembrane transporter activity
SCB09824.1, SCB09831.1, SCB09839.1, SCB09845.1, SCB09854.1, SCB18647.1, SCB18654.1, SCB18668.1, SCB18676.1, SCB18683.1, SCB34439.1, SCB34444.1, SCB34449.1, SCB36488.1, SCB36495.1, SCB36503.1, SCB36510.1, SCB36517.1 -> Oligopeptide/dipeptide ABC transporter, C-terminal, and Nickel cation transmembrane transporter activity
SCB09824.1, SCB09831.1, SCB09839.1, SCB09845.1, SCB09854.1, SCB18647.1, SCB18654.1, SCB18668.1, SCB18676.1, SCB18683.1, SCB34439.1, SCB34444.1, SCB34449.1 -> Oligopeptide/dipeptide ABC transporter, C-terminal, and Nickel cation transmembrane transporter activity
SCB18647.1, SCB18654.1, SCB18668.1, SCB18676.1, SCB18683.1 -> Oligopeptide/dipeptide transporter, C-terminal region, and Nickel cation transmembrane transporter activity
SCB09824.1, SCB09831.1, SCB09839.1, SCB09845.1, SCB09854.1 -> Solute-binding protein family 5, conserved site, and Oligopeptide/dipeptide transporter, C-terminal region
SCB36488.1, SCB36495.1, SCB36503.1, SCB36510.1, SCB36517.1 -> Oligopeptide/dipeptide ABC transporter, C-terminal, and Nickel cation transmembrane transporter activity
SCB20369.1, SCB20376.1, SCB20381.1, SCB20386.1, SCB20393.1 -> Oligopeptide/dipeptide transporter, C-terminal region, and N-terminal TM domain of oligopeptide transport permease C
SCB40250.1, SCB40255.1, SCB40261.1, SCB40264.1, SCB40270.1 -> Oligopeptide/dipeptide transporter, C-terminal region, and Nickel cation transmembrane transporter activity
SCB47610.1, SCB47613.1, SCB47615.1, SCB47618.1, SCB47621.1 -> Oligopeptide/dipeptide ABC transporter, C-terminal, and Nickel cation transmembrane transporter activity
SCB47371.1, SCB47375.1, SCB47379.1, SCB47381.1, SCB47384.1 -> Oligopeptide/dipeptide transporter, C-terminal region, and Nickel cation transmembrane transporter activity
SCB08040.1, SCB10464.1, gmk, SCB43208.1, SCB43521.1, SCB49385.1 -> Mixed, incl. Nucleoside monophosphate kinase activity, and EF-hand domain
SCB09182.1, SCB09188.1, SCB09195.1, SCB09202.1, SCB09209.1, SCB09227.1, dppD, SCB09244.1, SCB09252.1, SCB09258.1, SCB09266.1 -> Mixed, incl. Oligopeptide/dipeptide ABC transporter, C-terminal, and N-terminal TM domain of oligopeptide transport permease C
dppD, SCB09244.1, SCB09252.1, SCB09258.1, SCB09266.1 -> N-terminal TM domain of oligopeptide transport permease C, and Oligopeptide/dipeptide ABC transporter, C-terminal
SCB09182.1, SCB09188.1, SCB09195.1, SCB09202.1, SCB09209.1 -> Oligopeptide/dipeptide transporter, C-terminal region, and N-terminal TM domain of oligopeptide transport permease C
SCB19003.1, SCB19009.1, SCB19017.1, SCB19024.1, SCB23524.1 -> Peptide/nickel binding protein, MppA-type, and N-terminal TM domain of oligopeptide transport permease C
SCB23861.1, SCB23868.1, SCB23874.1, SCB23880.1, SCB23886.1 -> Peptide transmembrane transporter activity, and N-terminal TM domain of oligopeptide transport permease C
SCB21601.1, SCB21611.1, SCB21619.1, SCB21628.1, dppD-2 -> N-terminal TM domain of oligopeptide transport permease C, and Oligopeptide/dipeptide ABC transporter, C-terminal
SCB12186.1, SCB12193.1, SCB12198.1, SCB12206.1, SCB12212.1, SCB12217.1 -> Mixed, incl. NAD binding domain of 6-phosphogluconate dehydrogenase, and D-alanine catabolic process
SCB45004.1, SCB45007.1, SCB45010.1, SCB45013.1, SCB45016.1 -> Mixed, incl. Solute-binding protein family 5, conserved site, and Carboxypeptidase
SCB48841.1, SCB48844.1, SCB48848.1, SCB48852.1, SCB48855.1 -> Mixed, incl. Uncharacterised protein YodQ-like, and N-terminal TM domain of oligopeptide transport permease C
SCB07950.1, SCB17921.1, SCB17927.1, SCB44092.1, SCB44095.1, SCB44099.1, SCB49003.1, SCB49244.1, SCB49251.1, SCB49254.1, SCB49258.1, SCB49259.1 -> Mixed, incl. ABC-2 transporter, and Parallel beta-helix repeat
SCB07950.1, SCB17921.1, SCB17927.1, SCB44092.1, SCB44095.1, SCB44099.1, SCB49003.1 -> Mixed, incl. ABC-2 type transporter, and Parallel beta-helix repeat
SCB49244.1, SCB49251.1, SCB49254.1, SCB49258.1, SCB49259.1 -> Mixed, incl. Phenazine biosynthesis, and Tetracyclin repressor-like, C-terminal domain
SCB07522.1, SCB07530.1, SCB07538.1, SCB07546.1, SCB08918.1, SCB08927.1, SCB08949.1, SCB13505.1, SCB18920.1, SCB22161.1, SCB22170.1, SCB22177.1, artP, SCB24460.1, SCB24465.1, SCB24473.1, SCB24477.1, SCB24485.1, SCB24491.1, SCB24497.1, SCB24503.1, SCB24665.1, SCB24672.1, SCB29137.1, SCB30165.1, SCB30173.1, SCB30180.1, SCB30188.1, metN, SCB34162.1, SCB33600.1, SCB33605.1, SCB33611.1, SCB33615.1, SCB40727.1, SCB42417.1, SCB42421.1, glnQ, SCB44401.1, SCB44405.1 -> Mixed, incl. Ligand-gated channel activity, and Amino acid ABC transporter, permease protein, 3-TM domain
SCB07522.1, SCB07530.1, SCB07538.1, SCB07546.1, SCB08918.1, SCB08927.1, SCB08949.1, SCB18920.1, SCB22161.1, SCB22170.1, SCB22177.1, artP, SCB24460.1, SCB24465.1, SCB24473.1, SCB24477.1, SCB24485.1, SCB24491.1, SCB24497.1, SCB24503.1, SCB29137.1, SCB30165.1, SCB30173.1, SCB30180.1, SCB30188.1, SCB33600.1, SCB33605.1, SCB33611.1, SCB33615.1, SCB40727.1, SCB42417.1, SCB42421.1, glnQ -> Ligand-gated channel activity, and Amino acid ABC transporter, permease protein, 3-TM domain
SCB07522.1, SCB07530.1, SCB07538.1, SCB07546.1, SCB08918.1, SCB08927.1, SCB08949.1, SCB18920.1, SCB22161.1, SCB22170.1, SCB22177.1, artP, SCB30165.1, SCB30173.1, SCB30180.1, SCB30188.1, SCB33600.1, SCB33605.1, SCB33611.1, SCB33615.1, SCB40727.1, SCB42417.1, SCB42421.1, glnQ -> ABC transporter membrane protein permease protein ArtM/GltK/GlnP/TcyL/YhdX-like, and Ligand-gated channel activity
SCB07522.1, SCB07530.1, SCB07538.1, SCB07546.1, SCB22161.1, SCB22170.1, SCB22177.1, artP, SCB30165.1, SCB30173.1, SCB30180.1, SCB30188.1, SCB40727.1, SCB42417.1, SCB42421.1, glnQ -> Mixed, incl. ABC transporter membrane protein permease protein ArtM/GltK/GlnP/TcyL/YhdX-like, and ABC-type amino acid transporter activity
SCB07522.1, SCB07530.1, SCB07538.1, SCB07546.1, SCB22161.1, SCB22170.1, SCB22177.1, artP -> Mixed, incl. ABC-type amino acid transporter activity, and ABC transporter membrane protein permease protein ArtM/GltK/GlnP/TcyL/YhdX-like
SCB30165.1, SCB30173.1, SCB30180.1, SCB30188.1, SCB40727.1 -> ABC transporter membrane protein permease protein ArtM/GltK/GlnP/TcyL/YhdX-like, and Ligand-gated channel activity
SCB18920.1, SCB33600.1, SCB33605.1, SCB33611.1, SCB33615.1 -> ABC transporter membrane protein permease protein ArtM/GltK/GlnP/TcyL/YhdX-like, and Solute-binding protein family 3, conserved site
SCB24465.1, SCB24473.1, SCB24477.1, SCB24485.1, SCB24491.1, SCB24497.1, SCB24503.1 -> Mixed, incl. Solute-binding protein family 3, conserved site, and ABC-type amino acid transport system, ATPase component, HisP-type
SCB10051.1, SCB11074.1, SCB11611.1, SCB07350.1, SCB24237.1, SCB24293.1, SCB28783.1, SCB40960.1, SCB50406.1, SCB51545.1, SCB52952.1 -> Mtb iron assimilation by chelation, and Sel1-like repeats.
SCB13505.1, metN, SCB34162.1, SCB44401.1, SCB44405.1 -> Mixed, incl. Organic cation transport, and Sulfur amino acid transmembrane transporter activity
SCB20410.1, SCB22826.1, SCB22833.1, SCB22839.1, SCB22846.1, SCB22853.1 -> Mixed, incl. Lactone catabolic process, and Sulfur amino acid transmembrane transporter activity
SCB10051.1, SCB11074.1, SCB24293.1, SCB40960.1, SCB50406.1, SCB52952.1 -> Sel1-like repeats., and CbxX/CfxQ
SCB08388.1, SCB08395.1, SCB08401.1, SCB08412.1, SCB10491.1, SCB10497.1, SCB10503.1, SCB15696.1, ugpA, ugpE, SCB15717.1, SCB18985.1, SCB25153.1, SCB25159.1, SCB25166.1, SCB25353.1, SCB25360.1, SCB25366.1, SCB29350.1, SCB29356.1, SCB29361.1, SCB29368.1, SCB30837.1, SCB30842.1, SCB30847.1, SCB34518.1, SCB34525.1, SCB34531.1, SCB34539.1, SCB36107.1, SCB36114.1, SCB36121.1, SCB36128.1, SCB43633.1, SCB43636.1, SCB43640.1, SCB43644.1, SCB43649.1, SCB43653.1, SCB47642.1, SCB47647.1, SCB47650.1, SCB47655.1 -> Mixed, incl. Bacterial extracellular solute-binding protein, and ABC-type carbohydrate transporter activity
SCB08388.1, SCB08395.1, SCB08401.1, SCB08412.1, SCB10491.1, SCB10497.1, SCB10503.1, SCB15696.1, ugpA, ugpE, SCB15717.1, SCB18985.1, SCB25353.1, SCB25360.1, SCB25366.1, SCB29350.1, SCB29356.1, SCB29361.1, SCB29368.1, SCB30837.1, SCB30842.1, SCB30847.1, SCB34518.1, SCB34525.1, SCB34531.1, SCB34539.1, SCB36107.1, SCB36114.1, SCB36121.1, SCB36128.1, SCB47642.1, SCB47647.1, SCB47650.1, SCB47655.1 -> Mixed, incl. glycerol-3-phosphate transmembrane transport, and Bacterial extracellular solute-binding protein
SCB08388.1, SCB08395.1, SCB08401.1, SCB08412.1, SCB10491.1, SCB10497.1, SCB10503.1, SCB15696.1, ugpA, ugpE, SCB15717.1, SCB18985.1, SCB29350.1, SCB30837.1, SCB30842.1, SCB30847.1, SCB34518.1, SCB34525.1, SCB34531.1, SCB34539.1, SCB36107.1, SCB36114.1, SCB36121.1, SCB36128.1, SCB47642.1, SCB47647.1, SCB47650.1, SCB47655.1 -> Mixed, incl. glycerol-3-phosphate transmembrane transport, and Bacterial extracellular solute-binding protein
